Organism: Faecalibacillus intestinalis. Proteins placed by automatic annotation (unreviewed entries).

Sub-pathway: XMP from xanthine
Step 1 of 1: xanthine phosphoribosyltransferase (EC 2.4.2.22). Genes: xpt (C7U54_04685, A0A2T3G4X4)
  XMP + diphosphate = xanthine + 5-phospho-alpha-D-ribose 1-diphosphate [RHEA:10800]

Pathway: XMP biosynthesis via salvage pathway (purine metabolism) in Faecalibacillus intestinalis.
